AGORA2 Klebsiella pneumoniae CHS222: Glycolysis/gluconeogenesis
Organism: Klebsiella pneumoniae CHS222
35 reactions and 57 genes.
Reactions are grouped by the subsystem they have in other AGORA2 strains.

1. 6-phospho-beta-glucosidase (6PHBG), EC 3.2.1.86
   H2O + Salicin 6-phosphate → 2-(Hydroxymethyl)phenol + D-Glucose 6-phosphate  (cytoplasm)
   Genes: Klebsiella_pneumoniae_CHS222__.RAST.CDS.4406 or Klebsiella_pneumoniae_CHS222__.RAST.CDS.216 or Klebsiella_pneumoniae_CHS222__.RAST.CDS.5003 or Klebsiella_pneumoniae_CHS222__.RAST.CDS.1829 or Klebsiella_pneumoniae_CHS222__.RAST.CDS.3231 or Klebsiella_pneumoniae_CHS222__.RAST.CDS.995 or Klebsiella_pneumoniae_CHS222__.RAST.CDS.1250

2. alpha-D-Glucose 6-phosphate ketol-isomerase (G6PI), EC 5.3.1.9
   D-Glucose 6-phosphate ⇌ beta-D-glucose 6-phosphate  (cytoplasm)
   Genes: Klebsiella_pneumoniae_CHS222__.RAST.CDS.2981

3. beta-D-Glucose 6-phosphate ketol-isomerase (G6PI3), EC 5.3.1.9
   beta-D-glucose 6-phosphate ⇌ D-Fructose 6-phosphate  (cytoplasm)
   Genes: Klebsiella_pneumoniae_CHS222__.RAST.CDS.2981

4. Phosphofructokinase (PFK), EC 2.7.1.11
   ATP + D-Fructose 6-phosphate → ADP + D-Fructose 1,6-bisphosphate + H+  (cytoplasm)
   Genes: Klebsiella_pneumoniae_CHS222__.RAST.CDS.446 or Klebsiella_pneumoniae_CHS222__.RAST.CDS.2778 or Klebsiella_pneumoniae_CHS222__.RAST.CDS.2809

5. Fructose-Bisphosphate Aldolase (FBA), EC 4.1.2.13
   D-Fructose 1,6-bisphosphate ⇌ Dihydroxyacetone phosphate + Glyceraldehyde 3-phosphate  (cytoplasm)
   Genes: Klebsiella_pneumoniae_CHS222__.RAST.CDS.1851 or Klebsiella_pneumoniae_CHS222__.RAST.CDS.3815 or Klebsiella_pneumoniae_CHS222__.RAST.CDS.966

6. Triose-Phosphate Isomerase (TPI), EC 5.3.1.1
   Dihydroxyacetone phosphate ⇌ Glyceraldehyde 3-phosphate  (cytoplasm)
   Genes: Klebsiella_pneumoniae_CHS222__.RAST.CDS.3266 or Klebsiella_pneumoniae_CHS222__.RAST.CDS.2591

7. Glyceraldehyde-3-Phosphate Dehydrogenase (GAPD), EC 1.2.1.12, 1.2.1.59
   Glyceraldehyde 3-phosphate + NAD+ + phosphate ⇌ 3-Phospho-D-glyceroyl phosphate + H+ + NADH  (cytoplasm)
   Genes: Klebsiella_pneumoniae_CHS222__.RAST.CDS.5395 or Klebsiella_pneumoniae_CHS222__.RAST.CDS.5153 or Klebsiella_pneumoniae_CHS222__.RAST.CDS.4802

8. Acylphosphatase (ACYP), EC 3.6.1.7
   3-Phospho-D-glyceroyl phosphate + H2O → 3-Phospho-D-glycerate + H+ + phosphate  (cytoplasm)
   Genes: Klebsiella_pneumoniae_CHS222__.RAST.CDS.4610

9. Phosphoglycerate Kinase (PGK), EC 2.7.2.3
   3-Phospho-D-glycerate + ATP ⇌ 3-Phospho-D-glyceroyl phosphate + ADP  (cytoplasm)
   Genes: Klebsiella_pneumoniae_CHS222__.RAST.CDS.1852

10. Phosphoglycerate Mutase (PGM), EC 5.4.2.1, 5.4.2.11, 5.4.2.12
   D-Glycerate 2-phosphate ⇌ 3-Phospho-D-glycerate  (cytoplasm)
   Genes: Klebsiella_pneumoniae_CHS222__.RAST.CDS.4320 or Klebsiella_pneumoniae_CHS222__.RAST.CDS.24 or Klebsiella_pneumoniae_CHS222__.RAST.CDS.3435 or Klebsiella_pneumoniae_CHS222__.RAST.CDS.2542

11. Fructose-Bisphosphatase (FBP), EC 3.1.3.11
   D-Fructose 1,6-bisphosphate + H2O → D-Fructose 6-phosphate + phosphate  (cytoplasm)
   Genes: Klebsiella_pneumoniae_CHS222__.RAST.CDS.2587 or Klebsiella_pneumoniae_CHS222__.RAST.CDS.3207

12. Glucose-6-Phosphate Isomerase (PGI), EC 5.3.1.9
   D-Glucose 6-phosphate ⇌ D-Fructose 6-phosphate  (cytoplasm)
   Genes: Klebsiella_pneumoniae_CHS222__.RAST.CDS.2981

13. Phosphoglucomutase (PGMT), EC 5.4.2.2, 5.4.2.5, 5.4.2.8
   D-Glucose 1-phosphate ⇌ D-Glucose 6-phosphate  (cytoplasm)
   Genes: Klebsiella_pneumoniae_CHS222__.RAST.CDS.4273

14. Salicin 6 phosphate glucohydrolase (6PHBG2), EC 3.2.1.86
   H2O + Salicin 6-phosphate → 2-(Hydroxymethyl)phenol + beta-D-glucose 6-phosphate  (cytoplasm)
   Genes: Klebsiella_pneumoniae_CHS222__.RAST.CDS.1555 or Klebsiella_pneumoniae_CHS222__.RAST.CDS.995 or Klebsiella_pneumoniae_CHS222__.RAST.CDS.3231 or Klebsiella_pneumoniae_CHS222__.RAST.CDS.1829 or Klebsiella_pneumoniae_CHS222__.RAST.CDS.5003 or Klebsiella_pneumoniae_CHS222__.RAST.CDS.4406 or Klebsiella_pneumoniae_CHS222__.RAST.CDS.216 or Klebsiella_pneumoniae_CHS222__.RAST.CDS.1250

15. Arbutin 6-phosphate glucohydrolase (AB6PGH), EC 3.2.1.86
   Arbutin 6-phosphate + H2O → D-Glucose 6-phosphate + Hydroquinone  (cytoplasm)
   Genes: Klebsiella_pneumoniae_CHS222__.RAST.CDS.1829 or Klebsiella_pneumoniae_CHS222__.RAST.CDS.5003 or Klebsiella_pneumoniae_CHS222__.RAST.CDS.216 or Klebsiella_pneumoniae_CHS222__.RAST.CDS.4406 or Klebsiella_pneumoniae_CHS222__.RAST.CDS.3231 or Klebsiella_pneumoniae_CHS222__.RAST.CDS.995 or Klebsiella_pneumoniae_CHS222__.RAST.CDS.1250

16. Arbutin 6-phosphate glucohydrolase (AB6PGH2), EC 3.2.1.86
   Arbutin 6-phosphate + H2O → beta-D-glucose 6-phosphate + Hydroquinone  (cytoplasm)
   Genes: Klebsiella_pneumoniae_CHS222__.RAST.CDS.1555 or Klebsiella_pneumoniae_CHS222__.RAST.CDS.1829 or Klebsiella_pneumoniae_CHS222__.RAST.CDS.5003 or Klebsiella_pneumoniae_CHS222__.RAST.CDS.4406 or Klebsiella_pneumoniae_CHS222__.RAST.CDS.216 or Klebsiella_pneumoniae_CHS222__.RAST.CDS.3231 or Klebsiella_pneumoniae_CHS222__.RAST.CDS.995 or Klebsiella_pneumoniae_CHS222__.RAST.CDS.1250

17. alcohol dehydrogenase (ethanol) (ALCD2x), EC 1.1.1.1, 1.1.1.71
   Ethanol + NAD+ ⇌ Acetaldehyde + H+ + NADH  (cytoplasm)
   Genes: Klebsiella_pneumoniae_CHS222__.RAST.CDS.270 or Klebsiella_pneumoniae_CHS222__.RAST.CDS.3273 or Klebsiella_pneumoniae_CHS222__.RAST.CDS.2450 or Klebsiella_pneumoniae_CHS222__.RAST.CDS.99 or Klebsiella_pneumoniae_CHS222__.RAST.CDS.2611 or Klebsiella_pneumoniae_CHS222__.RAST.CDS.5305 or Klebsiella_pneumoniae_CHS222__.RAST.CDS.465

18. Aldehyde Dehydrogenase (Acetaldehyde, NAD) (ALDD2x), EC 1.2.1.3, 1.2.1.5
   Acetaldehyde + H2O + NAD+ → Acetate + 2 H+ + NADH  (cytoplasm)
   Genes: Klebsiella_pneumoniae_CHS222__.RAST.CDS.1858 or Klebsiella_pneumoniae_CHS222__.RAST.CDS.1494 or Klebsiella_pneumoniae_CHS222__.RAST.CDS.4089

19. Acetyl Coenzyme A Synthetase (ACS), EC 6.2.1.1
   Acetate + ATP + CoA → Acetyl-CoA + AMP + Diphosphate  (cytoplasm)
   Genes: Klebsiella_pneumoniae_CHS222__.RAST.CDS.3055

20. pyruvate dehydrogenase (dihydrolipoamide) reversible (PDHbr), EC 2.3.1.12
   S-Acetyldihydrolipoamide + CoA ⇌ Acetyl-CoA + dihydrolipoamide  (cytoplasm)
   Genes: Klebsiella_pneumoniae_CHS222__.RAST.CDS.3568 or Klebsiella_pneumoniae_CHS222__.RAST.CDS.3722

21. pyruvate dehydrogenase (dihydrolipoamide dehydrogenase) (PDHc), EC 1.8.1.4
   dihydrolipoamide + NAD+ → H+ + lipoamide + NADH  (cytoplasm)
   Genes: Klebsiella_pneumoniae_CHS222__.RAST.CDS.3721

22. Thiamin diphosphate carboxylase (THMPPC)
   Acetaldehyde + Thiamine diphosphate ⇌ Hydroxy ethyl Thiamin diphosphate  (cytoplasm)
   Genes: Klebsiella_pneumoniae_CHS222__.RAST.CDS.1168

23. 6-phospho-beta-glucosidase (BGLA1), EC 3.2.1.86
   6-Phospho-beta-D-glucosyl-(1,4)-D-glucose + H2O → D-Glucose 6-phosphate + D-glucose  (cytoplasm)
   Genes: Klebsiella_pneumoniae_CHS222__.RAST.CDS.1250 or Klebsiella_pneumoniae_CHS222__.RAST.CDS.995 or Klebsiella_pneumoniae_CHS222__.RAST.CDS.3231 or Klebsiella_pneumoniae_CHS222__.RAST.CDS.216 or Klebsiella_pneumoniae_CHS222__.RAST.CDS.4406 or Klebsiella_pneumoniae_CHS222__.RAST.CDS.1829 or Klebsiella_pneumoniae_CHS222__.RAST.CDS.5003

24. aldose 1-epimerase (glucose), reversible (GALM1r), EC 5.1.3.3
   beta D-glucose ⇌ D-glucose  (cytoplasm)
   Genes: Klebsiella_pneumoniae_CHS222__.RAST.CDS.4321

25. Hexokinase (D-Glucose:ATP) (HEX1), EC 2.7.1.1, 2.7.1.2
   ATP + D-glucose → ADP + D-Glucose 6-phosphate + H+  (cytoplasm)
   Genes: Klebsiella_pneumoniae_CHS222__.RAST.CDS.2784 or Klebsiella_pneumoniae_CHS222__.RAST.CDS.1166

26. Enolase (ENO), EC 4.2.1.11
   D-Glycerate 2-phosphate ⇌ H2O + Phosphoenolpyruvate  (cytoplasm)
   Genes: Klebsiella_pneumoniae_CHS222__.RAST.CDS.1629

27. Pyruvate Kinase (PYK), EC 2.7.1.40
   ADP + H+ + Phosphoenolpyruvate → ATP + Pyruvate  (cytoplasm)
   Genes: Klebsiella_pneumoniae_CHS222__.RAST.CDS.655 or Klebsiella_pneumoniae_CHS222__.RAST.CDS.390

28. L-Lactate Dehydrogenase (LDH_L), EC 1.1.1.27
   L-lactate + NAD+ ⇌ H+ + NADH + Pyruvate  (cytoplasm)
   Genes: Klebsiella_pneumoniae_CHS222__.RAST.CDS.5309 or Klebsiella_pneumoniae_CHS222__.RAST.CDS.2535 or Klebsiella_pneumoniae_CHS222__.RAST.CDS.402

29. phosphoenolpyruvate synthase (PPS), EC 2.7.9.2
   ATP + H2O + Pyruvate → AMP + 2 H+ + Phosphoenolpyruvate + phosphate  (cytoplasm)
   Genes: Klebsiella_pneumoniae_CHS222__.RAST.CDS.422

30. fructose-1-phosphate kinase (FRUK), EC 2.7.1.56
   ATP + D-Fructose 1-phosphate → ADP + D-Fructose 1,6-bisphosphate + H+  (cytoplasm)
   Genes: Klebsiella_pneumoniae_CHS222__.RAST.CDS.1019 and unknown gene

31. Glucose-1-phosphatase, irreversible (G1PPi)
   D-Glucose 1-phosphate + H2O → D-glucose + phosphate  (cytoplasm)
   Genes: Klebsiella_pneumoniae_CHS222__.RAST.CDS.4633

32. glucose-1-phosphate adenylyltransferase (GLGC), EC 2.7.7.27
   ATP + D-Glucose 1-phosphate + H+ → ADP alpha-D-glucoside(2-) + Diphosphate  (cytoplasm)
   Genes: unknown gene and Klebsiella_pneumoniae_CHS222__.RAST.CDS.2375

33. ATPD-glucose 6-phosphotransferase (HEXb), EC 2.7.1.1
   ATP + beta D-glucose → ADP + beta-D-glucose 6-phosphate + H+  (cytoplasm)
   Genes: Klebsiella_pneumoniae_CHS222__.RAST.CDS.1166 or Klebsiella_pneumoniae_CHS222__.RAST.CDS.2784

34. Phosphofructokinase (PFK_2), EC 2.7.1.11
   ATP + D-Tagatose 6-phosphate → ADP + H+ + D-Tagatose 1,6-biphosphate  (cytoplasm)
   Genes: (Klebsiella_pneumoniae_CHS222__.RAST.CDS.1019 and unknown gene) or Klebsiella_pneumoniae_CHS222__.RAST.CDS.2778 or Klebsiella_pneumoniae_CHS222__.RAST.CDS.2809

35. D-Glyceraldehyde:NAD+ Oxidoreductase Ec:1.2.1.3 (r0392)
   D-Glyceraldehyde + H2O + NAD+ ⇌ D-glycerate + 2 H+ + NADH  (cytoplasm)
   Genes: Klebsiella_pneumoniae_CHS222__.RAST.CDS.4089 or Klebsiella_pneumoniae_CHS222__.RAST.CDS.1494 or Klebsiella_pneumoniae_CHS222__.RAST.CDS.1858